One subsystem of Gut microbiome atlas model msp_1114, a genome-scale metabolic model of Allisonella histaminiformans (metagenomic species pangenome msp_1114): 3 reactions.
The model file names no subsystems; reactions are grouped by the subsystem or pathway that their identifiers have in BiGG, VMH, KEGG or MetaCyc, so a group may be only a fragment of its pathway.

reaction | equation | compartment | EC | gene rule | PMID
L-Aspartate 1-carboxy-lyase | L-Aspartate + H+ => CO2 + beta-Alanine | cytosol | 4.1.1.11, 4.1.1.15 | - | -
3-Aminopropanoate:2-oxoglutarate aminotransferase | 2-Oxoglutarate + beta-Alanine <=> L-Glutamate + 3-Oxopropanoate | cytosol | 2.6.1.19, 2.6.1.55 | - | -
Propanoyl-CoA:(acceptor) 2,3-oxidoreductase | Acrylyl-CoA + FADH2 => FAD + Propionyl-CoA | cytosol | 1.3.99.3 | - | -

Subsystem: beta-Alanine metabolism